One subsystem of Aeromonas_bestiarum_S23_bc23__testmultiplegenomes_RAST_fbamodel_SEED_model (TheMEMOLab/SalmonMicrobialGenomeAtlas_SMGA), a genome-scale metabolic model of Aeromonas bestiarum: 9 reactions and 9 genes.
The model file names no subsystems; reactions are grouped by the subsystem or pathway that their identifiers have in BiGG, VMH, KEGG or MetaCyc, so a group may be only a fragment of its pathway.

- ATP + Glucose-1-phosphate → PPi + ADPglucose in the cytosol_0. ATP alpha D glucose 1 phosphate adenylyltransferase (EC 2.7.7.27), encoded by Aeromonas_bestiarum_S23_bc23__testmultiplegenomes.RAST.CDS.4246 or Aeromonas_bestiarum_S23_bc23__testmultiplegenomes.RAST.CDS.1685 or Aeromonas_bestiarum_S23_bc23__testmultiplegenomes.RAST.CDS.846.
- H2O + Trehalose 6-phosphate ⇌ D-Glucose + D-glucose-6-phosphate in the cytosol_0. alpha,alpha-Trehalose-6-phosphate phosphoglucohydrolase (EC 3.2.1.122, 3.2.1.93), encoded by Aeromonas_bestiarum_S23_bc23__testmultiplegenomes.RAST.CDS.4222 or Aeromonas_bestiarum_S23_bc23__testmultiplegenomes.RAST.CDS.361.
- Maltose + Maltotetraose ⇌ D-Glucose + Maltopentaose in the cytosol_0. Amylomaltase (maltotetraose) (EC 2.4.1.25, 2.4.1.8, 3.2.1.20), encoded by Aeromonas_bestiarum_S23_bc23__testmultiplegenomes.RAST.CDS.4409.
- Phosphate + Maltose ⇌ D-Glucose + beta-D-Glucose 1-phosphate in the cytosol_0. Maltose phosphate 1 beta D glucosyltransferase (EC 2.4.1.8), encoded by Aeromonas_bestiarum_S23_bc23__testmultiplegenomes.RAST.CDS.1241.
- Maltose + Maltopentaose ⇌ D-Glucose + Maltohexaose in the cytosol_0. Amylomaltase (maltopentaose) (EC 2.4.1.25, 2.4.1.8, 3.2.1.20), encoded by Aeromonas_bestiarum_S23_bc23__testmultiplegenomes.RAST.CDS.4409.
- Maltose + Amylotriose ⇌ D-Glucose + Maltotetraose in the cytosol_0. Amylomaltase (maltotriose) (EC 2.4.1.25, 2.4.1.8, 3.2.1.20), encoded by Aeromonas_bestiarum_S23_bc23__testmultiplegenomes.RAST.CDS.4409.
- H2O + Amylotriose ⇌ D-Glucose + Maltose in the cytosol_0. Maltodextrin glucosidase (maltotriose) (EC 2.4.1.8, 3.2.1.20), encoded by Aeromonas_bestiarum_S23_bc23__testmultiplegenomes.RAST.CDS.3849.
- H2O + Maltose → 2 D-Glucose in the cytosol_0. maltose glucohydrolase (EC 3.2.1.20), encoded by Aeromonas_bestiarum_S23_bc23__testmultiplegenomes.RAST.CDS.3849.
- H2O + CELB → 2 D-Glucose in the cytosol_0. cellobiose glucohydrolase (EC 3.2.1.21, 3.2.1.74), encoded by Aeromonas_bestiarum_S23_bc23__testmultiplegenomes.RAST.CDS.904.

Subsystem: Starch and sucrose metabolism